Lysine biosynthesis I

Organism: Amborella trichopoda
Source: Plant Reactome R-ATR-1119273; GO: obsolete L-lysine biosynthetic process via diaminopimelate and N-succinyl-2-amino-6-ketopimelate (GO:0033359)

Inferred computationally, by protein orthology, from the curated rice pathway; names of forms and residue numbers follow that pathway's proteins.

Parent pathway: Amino acid biosynthesis

Steps, following the curated links (steps without a link are placed after those that make their inputs):

Reaction 1: aspartate kinase
Reaction: L-Asp + ATP => L-aspartyl-4-phosphate + ADP
Location: cytosol
Enzyme or catalyst: aspartate kinase, aspartate kinase activity (EC 2.7.2.4)
Where:
  L-Asp = L-aspartate(1-)
  L-aspartyl-4-phosphate = 4-phospho-L-aspartic acid
  aspartate kinase = any of LOC18434408, LOC18429456
Leads to: step 2
Leads on, in another pathway, to: aspartate-semialdehyde dehydrogenase plastidic (in Lysine biosynthesis VI)

Reaction 2: aspartate-semialdehyde dehydrogenase
Reaction: L-aspartyl-4-phosphate + NADPH + H+ => L-aspartate-semialdehyde + NADP+ + Pi
Location: cytosol
Enzyme or catalyst: aspartate-semialdehyde dehydrogenase, aspartate-semialdehyde dehydrogenase (NADP+) activity (EC 1.2.1.11)
Where:
  L-aspartate-semialdehyde = L-aspartic 4-semialdehyde
  aspartate-semialdehyde dehydrogenase = any of LOC18438312, LOC18443291
Leads to: step 3
Leads on, in another pathway, to: homoserine dehydrogenase (in Homoserine biosynthesis)

Reaction 3: dihydrodipicolinate synthase
Reaction: L-aspartate-semialdehyde + PYR => L-2,3-dihydrodipicolinate + 2 H2O
Location: cytosol
Enzyme or catalyst: LOC18437975, 4-hydroxy-tetrahydrodipicolinate synthase activity (EC 4.3.3.7)
Where:
  PYR = pyruvate
  L-2,3-dihydrodipicolinate = (S)-2,3-dihydrodipicolinic acid
Leads to: step 4
Leads on, in another pathway, to: dihydrodipicolinate reductase plastidic (in Lysine biosynthesis VI)

Reaction 4: dihydrodipicolinate reductase
Reaction: L-2,3-dihydrodipicolinate + NAD(P)H + H+ => tetrahydrodipicolinate + NAD(P)+
Location: cytosol
Enzyme or catalyst: dihydrodipicolinate reductase, 4-hydroxy-tetrahydrodipicolinate reductase activity (EC 1.17.1.8)
Where:
  NAD(P)H = any of NADH, NADPH
  tetrahydrodipicolinate = (S)-2,3,4,5-tetrahydrodipicolinate(2-)
  NAD(P)+ = any of NAD+, NADP+
  dihydrodipicolinate reductase = any of CRR1, LOC18438312, LOC18448583, HCF244, Homologues of glyceraldehyde-3-phosphate dehydrogenase (LOC_OS04G40950.1), Homologues of glyceraldehyde-3-phosphate dehydrogenase (LOC_OS06G45590.1), Homologues of glyceraldehyde-3-phosphate dehydrogenase (LOC_OS08G03290.1)
  Homologues of glyceraldehyde-3-phosphate dehydrogenase (LOC_OS04G40950.1) = any of AMTR_s00177p00046770, LOC18438472, AMTR_s00177p00047570
  Homologues of glyceraldehyde-3-phosphate dehydrogenase (LOC_OS06G45590.1) = any of LOC18443315, LOC18444197
  Homologues of glyceraldehyde-3-phosphate dehydrogenase (LOC_OS08G03290.1) = any of AMTR_s00177p00047570, LOC18438472, AMTR_s00177p00046770
Leads on, in another pathway, to: diaminopimelate aminotransferase plastidic (in Lysine biosynthesis VI)

Reaction 5: diaminopimelate decarboxylase
Reaction: meso-diaminopimelate => CO2 + L-Lys
Location: cytosol
Enzyme or catalyst: LOC18437261, diaminopimelate decarboxylase activity (EC 4.1.1.20)
Where:
  meso-diaminopimelate = meso-2,6-diaminopimelic acid
  L-Lys = L-lysinium(1+)

Participating genes (14): AMTR_s00177p00046770, AMTR_s00177p00047570, CRR1, HCF244, LOC18429456, LOC18434408, LOC18437261, LOC18437975, LOC18438312, LOC18438472, LOC18443291, LOC18443315, LOC18444197, LOC18448583